A KEGG organism pathway
Organism: Rhizobium favelukesii (Prokaryotes > Bacteria > Alphaproteobacteria > Rhizobium)
Genes are placed on KEGG's reference pathway by orthology. The organism may not use every step.

Reactions
* 1D-myo-Inositol 3-phosphate => myo-Inositol. 1D-myo-Inositol 3-phosphate + H2O <=> myo-Inositol + Orthophosphate (R01187, EC 3.1.3.25). Catalysed by myo-inositol-1(or 4)-monophosphatase: LPU83_0952, suhB1 (LPU83_2368), suhB3 (LPU83_3487).
* Inositol 1-phosphate => myo-Inositol. Inositol 1-phosphate + H2O <=> myo-Inositol + Orthophosphate (R01185, EC 3.1.3.25). Catalysed by myo-inositol-1(or 4)-monophosphatase: LPU83_0952, suhB1, suhB3.
* myo-Inositol <=> 2,4,6/3,5-Pentahydroxycyclohexanone. myo-Inositol + NAD+ <=> 2,4,6/3,5-Pentahydroxycyclohexanone + NADH + H+ (R01183, EC 1.1.1.18). Catalysed by myo-inositol 2-dehydrogenase / D-chiro-inositol 1-dehydrogenase: iolG (LPU83_2622), idhA (LPU83_3066), idhA (LPU83_pLPU83c0016).
* 2,4,6/3,5-Pentahydroxycyclohexanone <=> 3D-3,5/4-Trihydroxycyclohexane-1,2-dione. 2,4,6/3,5-Pentahydroxycyclohexanone <=> 3D-3,5/4-Trihydroxycyclohexane-1,2-dione + H2O (R02782, EC 4.2.1.44). Catalysed by inosose dehydratase: iolE (LPU83_1315), LPU83_pLPU83d1288.
* 3D-3,5/4-Trihydroxycyclohexane-1,2-dione => 5-Deoxy-D-glucuronate. 3D-3,5/4-Trihydroxycyclohexane-1,2-dione + H2O <=> 5-Deoxy-D-glucuronate (R08603, EC 3.7.1.22). Catalysed by 3D-(3,5/4)-trihydroxycyclohexane-1,2-dione acylhydrolase (decyclizing): iolD (LPU83_1316).
* 5-Deoxy-D-glucuronate <=> 2-Deoxy-5-keto-D-gluconic acid (R08503, EC 5.3.1.30). Catalysed by 5-deoxy-glucuronate isomerase: iolB (LPU83_1314).
* 2-Deoxy-5-keto-D-gluconic acid => 2-Deoxy-5-keto-D-gluconic acid 6-phosphate. 2-Deoxy-5-keto-D-gluconic acid + ATP <=> 2-Deoxy-5-keto-D-gluconic acid 6-phosphate + ADP (R05661, EC 2.7.1.92). Catalysed by 5-dehydro-2-deoxygluconokinase: iolC (LPU83_1317).
* 3-Oxopropanoate => Acetyl-CoA. 3-Oxopropanoate + CoA + NAD+ <=> Acetyl-CoA + CO2 + NADH + H+ (R00705, EC 1.2.1.18, 1.2.1.27). Catalysed by malonate-semialdehyde dehydrogenase (acetylating) / methylmalonate-semialdehyde dehydrogenase: LPU83_0871.
* 3-Oxopropanoate => Acetyl-CoA. 3-Oxopropanoate + CoA + NADP+ <=> Acetyl-CoA + CO2 + NADPH + H+ (R00706, EC 1.2.1.18). Catalysed by malonate-semialdehyde dehydrogenase (acetylating) / methylmalonate-semialdehyde dehydrogenase: LPU83_0871.
* Glycerone phosphate => D-Glyceraldehyde 3-phosphate. D-Glyceraldehyde 3-phosphate <=> Glycerone phosphate (R01015, EC 5.3.1.1). Catalysed by triosephosphate isomerase (TIM): tpiA (LPU83_2412), tpiA3 (LPU83_pLPU83c0734).
* myo-Inositol 4-phosphate => myo-Inositol. myo-Inositol 4-phosphate + H2O <=> myo-Inositol + Orthophosphate (R01186, EC 3.1.3.25). Catalysed by myo-inositol-1(or 4)-monophosphatase: LPU83_0952, suhB1, suhB3.
* 1D-chiro-Inositol <=> 1-Keto-D-chiro-inositol. 1D-chiro-Inositol + NAD+ <=> 1-Keto-D-chiro-inositol + NADH + H+ (R09951, EC 1.1.1.369). Catalysed by myo-inositol 2-dehydrogenase / D-chiro-inositol 1-dehydrogenase: iolG, idhA.
* 1-Keto-D-chiro-inositol <=> 2,4,6/3,5-Pentahydroxycyclohexanone (R09952, EC 5.3.99.11). Catalysed by 2-keto-myo-inositol isomerase: LPU83_pLPU83d0180.

This pathway is Inositol phosphate metabolism - Rhizobium favelukesii.
KEGG pathway rhl00562
Class: Metabolism > Carbohydrate metabolism
